Terpenoid backbone biosynthesis - Poeciliopsis prolifica (blackstripe livebearer)
KEGG pathway pprl00900
Organism: Poeciliopsis prolifica (blackstripe livebearer) (Eukaryotes > Animals > Fishes > other Teleostei)
The steps and any description are KEGG's general ones. This genome's genes are matched to them by orthology.
Class: Metabolism > Metabolism of terpenoids and polyketides

Terpenoids, also known as isoprenoids, are a large class of natural products consisting of isoprene (C5) units. There are two biosynthetic pathways, the mevalonate pathway and the non-mevalonate pathway or the MEP/DOXP pathway, for the terpenoid building blocks: isopentenyl diphosphate (IPP) and dimethylallyl diphosphate (DMAPP). The action of prenyltransferases then generates higher-order building blocks: geranyl diphosphate (GPP), farsenyl diphosphate (FPP), and geranylgeranyl diphosphate (GGPP), which are the precursors of monoterpenoids (C10), sesquiterpenoids (C15), and diterpenoids (C20), respectively. Condensation of these building blocks gives rise to the precursors of sterols (C30) and carotenoids (C40). The MEP/DOXP pathway is absent in higher animals and fungi, but in green plants the MEP/DOXP and mevalonate pathways co-exist in separate cellular compartments. The MEP/DOXP pathway, operating in the plastids, is responsible for the formation of essential oil monoterpenes and linalyl acetate, some sesquiterpenes, diterpenes, and carotenoids and phytol. The mevalonate pathway, operating in the cytosol, gives rise to triterpenes, sterols, and most sesquiterpenes.

## C5 isoprenoid biosynthesis, mevalonate pathway (module M00095, complete in this genome)
(1) Acetyl-CoA <=> Acetoacetyl-CoA. 2 Acetyl-CoA <=> CoA + Acetoacetyl-CoA (R00238, EC 2.3.1.9). Catalysed by acetyl-CoA C-acetyltransferase: acat2 (129352466), acat1 (129370736).
(2) Acetoacetyl-CoA + Acetyl-CoA => (S)-3-Hydroxy-3-methylglutaryl-CoA. (S)-3-Hydroxy-3-methylglutaryl-CoA + CoA <=> Acetyl-CoA + H2O + Acetoacetyl-CoA (R01978, EC 2.3.3.10). Catalysed by hydroxymethylglutaryl-CoA synthase: hmgcs1 (129379840).
(3) (S)-3-Hydroxy-3-methylglutaryl-CoA => (R)-Mevalonate. Reaction R02082. No gene is listed for this step.
(4) (R)-Mevalonate => (R)-5-Phosphomevalonate. ATP + (R)-Mevalonate <=> ADP + (R)-5-Phosphomevalonate (R02245, EC 2.7.1.36). Catalysed by mevalonate kinase: mvk (129372056).
(5) (R)-5-Phosphomevalonate => (R)-5-Diphosphomevalonate. ATP + (R)-5-Phosphomevalonate <=> ADP + (R)-5-Diphosphomevalonate (R03245, EC 2.7.4.2). Catalysed by phosphomevalonate kinase: 129355855.
(6) (R)-5-Diphosphomevalonate => Isopentenyl diphosphate. ATP + (R)-5-Diphosphomevalonate <=> ADP + Orthophosphate + Isopentenyl diphosphate + CO2 (R01121, EC 4.1.1.33). Catalysed by diphosphomevalonate decarboxylase: mvda (129364368).
(7) Isopentenyl diphosphate <=> Dimethylallyl diphosphate (R01123, EC 5.3.3.2). Catalysed by isopentenyl-diphosphate Delta-isomerase: idi1 (129364725).

## C10-C20 isoprenoid biosynthesis, non-plant eukaryotes (module M00367, complete in this genome)
(1) Dimethylallyl diphosphate + Isopentenyl diphosphate => Geranyl diphosphate. Dimethylallyl diphosphate + Isopentenyl diphosphate <=> Diphosphate + Geranyl diphosphate (R01658, EC 2.5.1.1). Catalysed by farnesyl diphosphate synthase: fdps (129371570); geranylgeranyl diphosphate synthase, type III: ggps1 (129359521).
(2) Geranyl diphosphate + Isopentenyl diphosphate => trans,trans-Farnesyl diphosphate. Geranyl diphosphate + Isopentenyl diphosphate <=> Diphosphate + trans,trans-Farnesyl diphosphate (R02003, EC 2.5.1.10). Catalysed by farnesyl diphosphate synthase: fdps; geranylgeranyl diphosphate synthase, type III: ggps1.
(3) trans,trans-Farnesyl diphosphate + Isopentenyl diphosphate => Geranylgeranyl diphosphate. trans,trans-Farnesyl diphosphate + Isopentenyl diphosphate <=> Diphosphate + Geranylgeranyl diphosphate (R02061, EC 2.5.1.29). Catalysed by geranylgeranyl diphosphate synthase, type III: ggps1.

## Further reactions
- trans,trans-Farnesyl diphosphate => ditrans,polycis-Polyprenyl diphosphate. trans,trans-Farnesyl diphosphate + n Isopentenyl diphosphate <=> ditrans,polycis-Polyprenyl diphosphate + n Diphosphate (R05556, EC 2.5.1.87). Catalysed by ditrans,polycis-polyprenyl diphosphate synthase: dhdds (129370885); dehydrodolichyl diphosphate syntase complex subunit NUS1: nus1 (129368941).
- trans,trans-Farnesyl diphosphate => all-trans-Decaprenyl diphosphate. trans,trans-Farnesyl diphosphate + 7 Isopentenyl diphosphate <=> all-trans-Decaprenyl diphosphate + 7 Diphosphate (R09249, EC 2.5.1.91). Catalysed by decaprenyl-diphosphate synthase subunit 1: pdss1 (129352069); decaprenyl-diphosphate synthase subunit 2: pdss2 (129365438).
- trans,trans-Farnesyl diphosphate => S-Farnesyl protein. trans,trans-Farnesyl diphosphate + Protein-cysteine <=> S-Farnesyl protein + Diphosphate (R09844, EC 2.5.1.58). Catalysed by protein farnesyltransferase subunit beta: fntb (129375455); protein farnesyltransferase/geranylgeranyltransferase type-1 subunit alpha: fnta (129362824).
- S-Farnesyl protein => Protein C-terminal S-farnesyl-L-cysteine. S-Farnesyl protein + H2O <=> Protein C-terminal S-farnesyl-L-cysteine + Peptide (R09845, EC 3.4.24.84). Catalysed by STE24 endopeptidase: zmpste24 (129374828); intramembrane prenyl-peptidase: 129373378, rce1a (129378355).
- Protein C-terminal S-farnesyl-L-cysteine => Protein C-terminal S-farnesyl-L-cysteine methyl ester. S-Adenosyl-L-methionine + Protein C-terminal S-farnesyl-L-cysteine <=> S-Adenosyl-L-homocysteine + Protein C-terminal S-farnesyl-L-cysteine methyl ester (R04496, EC 2.1.1.100). Catalysed by protein-S-isoprenylcysteine O-methyltransferase: icmt (129371811).
- Farnesylcysteine => 2-trans,6-trans-Farnesal. Farnesylcysteine + Oxygen + H2O <=> 2-trans,6-trans-Farnesal + L-Cysteine + Hydrogen peroxide (R09562, EC 1.8.3.5, 1.8.3.6). Catalysed by prenylcysteine oxidase / farnesylcysteine lyase: pcyox1 (129366583).

## Modules complete in this genome
- C10-C20 isoprenoid biosynthesis, non-plant eukaryotes (M00367)
- C5 isoprenoid biosynthesis, mevalonate pathway (M00095)
